# RNA biosynthesis > DNA-dependent RNA polymerase (Pol) complexes > Pol I-V shared regulatory components > subunit 10

Organism: Calamus simplicifolius
Source: MapMan bin assignment (PLAZA 5.0)

Genes assigned to this bin (2):
- CALSI_Maker00044178
- CALSI_Maker00031113

Identifier: 15.1.6.8
Parent bin: RNA biosynthesis > DNA-dependent RNA polymerase (Pol) complexes > Pol I-V shared regulatory components
